Chromatin organisation > post-translational histone modification > histone deacetylation > HD1 histone deacetylase family
Oryza sativa ssp. indica, MapMan bin assignment (PLAZA 5.0)

Identifier: 12.3.2.1
Parent bin: Chromatin organisation > post-translational histone modification > histone deacetylation
Child terms with annotated genes: Chromatin organisation > post-translational histone modification > histone deacetylation > HD1 histone deacetylase family > class-I histone deacetylase activities (14); Chromatin organisation > post-translational histone modification > histone deacetylation > HD1 histone deacetylase family > class-II histone deacetylase (5)

Chromatin organisation > post-translational histone modification > histone deacetylation > HD1 histone deacetylase family > class-I histone deacetylase activities (14):
OsR498G0100031800.01 OsR498G0202870200.01 OsR498G0203217600.01 OsR498G0203218700.01 OsR498G0205029500.01 OsR498G0407611500.01 OsR498G0509650800.01 OsR498G0510928200.01 OsR498G0510928400.01 OsR498G0612840200.01 OsR498G0714070300.01 OsR498G0714295500.01 OsR498G0815843500.01 OsR498G1018527900.01

Chromatin organisation > post-translational histone modification > histone deacetylation > HD1 histone deacetylase family > class-II histone deacetylase (5):
OsR498G1221051500.01 OsR498G0713574800.01 OsR498G0510928200.01 OsR498G0714712900.01 OsR498G0510928400.01
